One subsystem of Path2Models BMID000000141079, a genome-scale metabolic model of Methanocella paludicola (strain DSM 17711 / JCM 13418 / NBRC 101707 / SANAE): 14 reactions and 31 genes.
The model assigns no subsystems; reactions are grouped by the KEGG pathway of their KEGG reaction, so a group may be only a fragment of its pathway. Arrows are two-way because the pipeline did not curate directions.

1. D-fructose-1,6-bisphosphate D-glyceraldehyde-3-phosphate-lyase (glycerone-phosphate-forming), EC 4.1.2.13
   D-fructofuranose 1,6-bisphosphate(4-) <-> D-glyceraldehyde 3-phosphate + glycerone phosphate  (intracellular)
   Genes: MCP_RS01055 or MCP_RS08435 or MCP_RS14695 or MetaCyc_GI7G_212_MONOMER or MetaCyc_GI7G_1392_MONOMER or MetaCyc_GI7G_2027_MONOMER or MetaCyc_GI7G_2960_MONOMER

2. D-glyceraldehyde-3-phosphate aldose-ketose-isomerase, EC 5.3.1.1
   glycerone phosphate <-> D-glyceraldehyde 3-phosphate  (intracellular)
   Genes: tpiA or MetaCyc_GI7G_2963_MONOMER

3. D-Fructose 1-phosphate D-glyceraldehyde-3-phosphate-lyase, EC 4.1.2.13
   D-glyceraldehyde + glycerone phosphate <-> D-fructofuranose 1-phosphate(2-)  (intracellular)
   Genes: MCP_RS01055 or MCP_RS08435 or MCP_RS14695 or MetaCyc_GI7G_212_MONOMER or MetaCyc_GI7G_1392_MONOMER or MetaCyc_GI7G_2027_MONOMER or MetaCyc_GI7G_2960_MONOMER

4. L-Fuculose-1-phosphate lactaldehyde-lyase, EC 4.1.2.17
   (S)-lactaldehyde + glycerone phosphate <-> L-fuculose 1-phosphate(2-)  (intracellular)
   Genes: MCP_RS14980

5. ATP:D-fructose-6-phosphate 1-phosphotransferase, EC 2.7.1.11
   H(+) + D-fructofuranose 1,6-bisphosphate(4-) + ADP <-> ATP + beta-D-fructofuranose 6-phosphate(2-)  (intracellular)
   Genes: MCP_RS01060 or MCP_RS06430 or MCP_RS06635 or MetaCyc_GI7G_1294_MONOMER or MetaCyc_GI7G_1337_MONOMER

6. D-Fructose-1,6-bisphosphate 1-phosphohydrolase, EC 3.1.3.11
   H2O + D-fructofuranose 1,6-bisphosphate(4-) <-> beta-D-fructofuranose 6-phosphate(2-) + phosphate  (intracellular)
   Genes: MCP_RS01060 or MCP_RS06430 or MCP_RS06635 or MetaCyc_GI7G_1373_MONOMER

7. diphosphate:D-fructose-6-phosphate 1-phosphotransferase, EC 2.7.1.90
   H(+) + D-fructofuranose 1,6-bisphosphate(4-) + phosphate <-> diphosphate(3-) + beta-D-fructofuranose 6-phosphate(2-)  (intracellular)
   Genes: MCP_RS01060 or MCP_RS06430 or MCP_RS06635 or MetaCyc_GI7G_213_MONOMER or MetaCyc_GI7G_1294_MONOMER or MetaCyc_GI7G_1337_MONOMER

8. D-mannose-6-phosphate aldose-ketose-isomerase, EC 5.3.1.8
   beta-D-fructofuranose 6-phosphate(2-) <-> D-mannopyranose 6-phosphate(2-)  (intracellular)

9. D-mannose 6-phosphate 1,6-phosphomutase, EC 5.4.2.8
   alpha-D-mannose 1-phosphate(2-) <-> D-mannopyranose 6-phosphate(2-)  (intracellular)
   Genes: glmM or MetaCyc_GI7G_821_MONOMER or MetaCyc_GI7G_2474_MONOMER

10. GTP:alpha-D-mannose-1-phosphate guanylyltransferase, EC 2.7.7.13
   H(+) + GTP + alpha-D-mannose 1-phosphate(2-) <-> diphosphate(3-) + GDP-alpha-D-mannose  (intracellular)
   Genes: MCP_RS00535 or MetaCyc_GI7G_820_MONOMER

11. GDP-mannose 4,6-hydro-lyase (GDP-4-dehydro-6-deoxy-D-mannose-forming), EC 4.2.1.47
   H2O + GDP-4-dehydro-6-deoxy-alpha-D-mannose(2-) <-> GDP-alpha-D-mannose  (intracellular)
   Genes: gmd or MetaCyc_GI7G_2775_MONOMER

12. GDP:D-mannose-1-phosphate guanylyltransferase, EC 2.7.7.22
   H(+) + GDP-alpha-D-mannose + phosphate <-> H(+) + GDP(2-) + alpha-D-mannose 1-phosphate(2-)  (intracellular)
   Genes: MCP_RS00535

13. GDP-D-mannose:NAD+ 6-oxidoreductase, EC 1.1.1.132
   H2O + 2 NAD(+) + GDP-alpha-D-mannose <-> 3 H(+) + 2 NADH(2-) + GDP-D-mannuronate  (intracellular)
   Genes: MetaCyc_GI7G_794_MONOMER or MetaCyc_GI7G_798_MONOMER or MetaCyc_GI7G_859_MONOMER or MetaCyc_GI7G_908_MONOMER or MetaCyc_GI7G_2599_MONOMER

14. GDP-L-fucose:NADP+ 4-oxidoreductase (3,5-epimerizing), EC 1.1.1.271
   H(+) + GDP-4-dehydro-6-deoxy-alpha-D-mannose(2-) + NADPH <-> GDP-beta-L-fucose(2-) + NADP(+)  (intracellular)
   Genes: MCP_RS13785 or MetaCyc_GI7G_2774_MONOMER

Genes: MCP_RS01055, MCP_RS08435, MCP_RS14695, MetaCyc_GI7G_212_MONOMER, MetaCyc_GI7G_1392_MONOMER, MetaCyc_GI7G_2027_MONOMER, MetaCyc_GI7G_2960_MONOMER, tpiA, MetaCyc_GI7G_2963_MONOMER, MCP_RS01060, MCP_RS06430, MCP_RS06635, MetaCyc_GI7G_1294_MONOMER, MetaCyc_GI7G_1337_MONOMER, glmM, MetaCyc_GI7G_821_MONOMER, MetaCyc_GI7G_2474_MONOMER, MCP_RS13785, MetaCyc_GI7G_2774_MONOMER, gmd, MetaCyc_GI7G_2775_MONOMER, MCP_RS00535, MetaCyc_GI7G_820_MONOMER, MCP_RS14980, MetaCyc_GI7G_1373_MONOMER, MetaCyc_GI7G_213_MONOMER, MetaCyc_GI7G_794_MONOMER, MetaCyc_GI7G_798_MONOMER, MetaCyc_GI7G_859_MONOMER, MetaCyc_GI7G_908_MONOMER, MetaCyc_GI7G_2599_MONOMER

Subsystem: Fructose and mannose metabolism